Protein lipoylation via exogenous pathway in Thermoclostridium caenicola

Class: Protein modification. Proteins placed by automatic annotation (unreviewed entries).

Sub-pathway: protein N(6)-(lipoyl)lysine from lipoate
Step 1 of 2: lipoate--protein ligase (EC 6.3.1.20). Genes: SAMN05444373_100543 (A0A1M6CKA4)
  L-lysyl-[lipoyl-carrier protein] + (R)-lipoate + ATP = N(6)-[(R)-lipoyl]-L-lysyl-[lipoyl-carrier protein] + AMP + diphosphate + H(+) [RHEA:49288]
